One subsystem of Lactobacillus nantensis DSM 16982 (Tjmoutinho/Lactobacillus), a genome-scale metabolic model of Companilactobacillus nantensis: 6 reactions and 1 gene.
The model file names no subsystems; reactions are grouped by the subsystem or pathway that their identifiers have in BiGG, VMH, KEGG or MetaCyc, so a group may be only a fragment of its pathway.

1. Hexanoyl-CoA:acetyl-CoA C-acyltransferase, EC 2.3.1.16
   Acetyl-CoA + Hexanoyl-CoA ⇌ CoA + 3-Oxooctanoyl-CoA  (cytosol)
   Genes: 1423774_._3_._peg_._310

2. Octanoyl-CoA:acetyl-CoA C-acyltransferase, EC 2.3.1.16
   Acetyl-CoA + Octanoyl-CoA ⇌ CoA + 3-Oxodecanoyl-CoA  (cytosol)
   Genes: 1423774_._3_._peg_._310

3. myristoyl-CoA:acetylCoA C-myristoyltransferase, EC 2.3.1.155, 2.3.1.16
   Acetyl-CoA + Myristoyl-CoA ⇌ CoA + 3-Oxopalmitoyl-CoA  (cytosol)
   Genes: 1423774_._3_._peg_._310

4. Decanoyl-CoA:acetyl-CoA C-acyltransferase, EC 2.3.1.16
   Acetyl-CoA + Decanoyl-CoA ⇌ CoA + 3-Oxododecanoyl-CoA  (cytosol)
   Genes: 1423774_._3_._peg_._310

5. butanoyl-CoA:acetyl-CoA C-butanoyltransferase, EC 2.3.1.16, 2.3.1.9
   Acetyl-CoA + Butyryl-CoA ⇌ CoA + 3-Oxohexanoyl-CoA  (cytosol)
   Genes: 1423774_._3_._peg_._310 or 1423774_._3_._peg_._310

6. Lauroyl-CoA:acetyl-CoA C-acyltransferase, EC 2.3.1.16
   Acetyl-CoA + Lauroyl-CoA ⇌ CoA + 3-Oxotetradecanoyl-CoA  (cytosol)
   Genes: 1423774_._3_._peg_._310

Subsystem: Fatty acid elongation